A KEGG organism pathway
Organism: Callorhinchus milii (elephant shark) (Eukaryotes > Animals > other Vertebrates > Cartilaginous fishes)
Derived from the reference map by orthology, which does not show that the pathway is active here.

Reactions
  (Glc)3 (GlcNAc)2 (Man)9 (PP-Dol)1 + Protein asparagine => Dolichyl diphosphate + (Glc)3 (GlcNAc)2 (Man)9 (Asn)1. Protein asparagine + G00008 <=> Dolichyl diphosphate + G00009 (R05976, EC 2.4.99.18). Catalysed by dolichyl-diphosphooligosaccharide---protein glycosyltransferase: stt3b (103176264), stt3a (103180290), 121852105; dolichyl-diphosphooligosaccharide---protein glycosyltransferase subunit 1 (ribophorin I): rpn1 (103176673); dolichyl-diphosphooligosaccharide---protein glycosyltransferase subunit 2 (ribophorin II): rpn2 (103171923); dolichyl-diphosphooligosaccharide---protein glycosyltransferase subunit DAD1/OST2: 103186440, 103186441; dolichyl-diphosphooligosaccharide---protein glycosyltransferase subunit DDOST/WBP1: ddost (103187645); dolichyl-diphosphooligosaccharide---protein glycosyltransferase subunit MAGT1/TUSC3: 103178865, tusc3 (103178227); oligosaccharyltransferase complex subunit OSTC: ostc (103175785); transmembrane protein 258: tmem258 (103174859).
  (GlcNAc)2 (Man)9 (Asn)1 => (GlcNAc)2 (Man)8 (Asn)1. H2O + G00011 <=> D-Mannose + G10694 (R06722, EC 3.2.1.209). Catalysed by endoplasmic reticulum Man9GlcNAc2 1,2-alpha-mannosidase: 103180403.
  (GlcNAc)2 (Man)8 (Asn)1 => (GlcNAc)2 (Man)5 (Asn)1. G10694 + 3 H2O <=> G00012 + 3 D-Mannose (R12479, EC 3.2.1.113). Catalysed by mannosyl-oligosaccharide alpha-1,2-mannosidase: 103179580, man1a2 (103180170), man1a1 (103182593).
  (GlcNAc)2 (Man)5 (Asn)1 => (GlcNAc)3 (Man)5 (Asn)1. UDP-N-acetyl-D-glucosamine + G00012 <=> UDP + G00013 (R05983, EC 2.4.1.101). Catalysed by alpha-1,3-mannosyl-glycoprotein beta-1,2-N-acetylglucosaminyltransferase: mgat1b (103191271).
  (GlcNAc)3 (Man)5 (Asn)1 => (GlcNAc)3 (Man)3 (Asn)1. G00013 + 2 H2O <=> G00014 + 2 alpha-D-Mannose (R05984, EC 3.2.1.114). Catalysed by alpha-mannosidase II: man2a2 (103188552), man2a1 (103178412).
  (GlcNAc)3 (Man)3 (Asn)1 => (GlcNAc)4 (Man)3 (Asn)1. UDP-N-acetyl-D-glucosamine + G00014 <=> UDP + G00015 (R05985, EC 2.4.1.143). Catalysed by alpha-1,6-mannosyl-glycoprotein beta-1,2-N-acetylglucosaminyltransferase: mgat2 (103175354), 103177928.
  (GlcNAc)4 (Man)3 (Asn)1 => Core fucose. GDP-L-fucose + G00015 <=> GDP + Core fucose (R05988, EC 2.4.1.68). Catalysed by glycoprotein 6-alpha-L-fucosyltransferase: 103175217.
  Core fucose => (Gal)2 (GlcNAc)4 (LFuc)1 (Man)3 (Asn)1. 2 UDP-D-galactose + Core fucose <=> 2 UDP + G00017 (R05989, EC 2.4.1.38). Catalysed by beta-1,4-galactosyltransferase 1: b4galt1l (103177647); beta-1,4-galactosyltransferase 2: 103181973, b4galt2 (103182791); beta-1,4-galactosyltransferase 3: 103184325.
  (GlcNAc)3 (Man)3 (Asn)1 => (GlcNAc)3 (LFuc)1 (Man)3 (Asn)1. GDP-L-fucose + G00014 <=> GDP + G10770 (R09319, EC 2.4.1.68). Catalysed by glycoprotein 6-alpha-L-fucosyltransferase: 103175217.
  (Gal)1 (GlcNAc)3 (LFuc)1 (Man)3 (Asn)1 => (Gal)1 (GlcNAc)2 (LFuc)1 (Man)3 (Asn)1. G13057 + H2O <=> N-Acetyl-D-glucosamine + G13058 (R09323, EC 3.2.1.52). Catalysed by hexosaminidase: hexd (103175431), zgc:113333 (103178676).
  UDP-N-acetyl-D-glucosamine + N-Acetyl-D-glucosaminyldiphosphodolichol <=> UDP + N,N'-Chitobiosyldiphosphodolichol (R05970, EC 2.4.1.141). Catalysed by beta-1,4-N-acetylglucosaminyltransferase: alg13 (103179571); beta-1,4-N-acetylglucosaminyltransferase: alg14 (103174640).
  GDP-D-mannose + N,N'-Chitobiosyldiphosphodolichol <=> GDP + G00003 (R05972, EC 2.4.1.142). Catalysed by beta-1,4-mannosyltransferase: alg1 (103178836).
  GDP-D-mannose + G00003 <=> GDP + G00004 (R05973, EC 2.4.1.132). Catalysed by alpha-1,3/alpha-1,6-mannosyltransferase: alg2 (103181173).
  UDP-N-acetyl-D-glucosamine + G00015 <=> UDP + G00020 (R05987, EC 2.4.1.145). Catalysed by alpha-1,3-mannosylglycoprotein beta-1,4-N-acetylglucosaminyltransferase A/B: mgat4a (103177135), 103181292, mgat4b (103188228).
  G00005 + GDP-D-mannose <=> G10526 + GDP (R06127, EC 2.4.1.131). Catalysed by alpha-1,2-mannosyltransferase: alg11 (103177168).
  G10526 + GDP-D-mannose <=> G00006 + GDP (R06128, EC 2.4.1.131). Catalysed by alpha-1,2-mannosyltransferase: alg11.
  GDP-D-mannose + G00004 <=> GDP + G00005 (R06238, EC 2.4.1.257). Catalysed by alpha-1,3/alpha-1,6-mannosyltransferase: alg2.
  Dolichyl phosphate D-mannose + G00006 <=> Dolichyl phosphate + G10595 (R06258, EC 2.4.1.258). Catalysed by alpha-1,3-mannosyltransferase: alg3 (103182887).
  Dolichyl phosphate D-mannose + G10596 <=> Dolichyl phosphate + G10597 (R06260, EC 2.4.1.260). Catalysed by alpha-1,6-mannosyltransferase: alg12 (103177032).
  Dolichyl phosphate D-mannose + G10597 <=> Dolichyl phosphate + G00007 (R06261, EC 2.4.1.261). Catalysed by alpha-1,2-mannosyltransferase: alg9 (103187683).

Interactions and regulation (reference wiring, genes placed by orthology)
  103180403 [MAN1B] is linked to man1a2/man1a1/103179580 [MAN1A_C] (relation type not given).
  man1a2/man1a1/103179580 [MAN1A_C] is linked to mgat1b (relation type not given).
  mgat1b is linked to man2a2/man2a1 (relation type not given).
  man2a2/man2a1 is linked to mgat2/103177928 [MGAT2] (relation type not given).

Other genes on the map
  hexb (103186366): beta-hexosaminidase subunit beta precursor [K12373; EC 3.2.1.52]
  103175065: alpha-1,3-mannosyl-glycoprotein 4-beta-N-acetylglucosaminyltransferase C [K13748; EC 2.4.1.201, 2.4.1.145]
  103179072: alpha-1,3-mannosyl-glycoprotein 4-beta-N-acetylglucosaminyltransferase C [K13748; EC 2.4.1.201, 2.4.1.145]
  mgat4c (103185333): alpha-1,3-mannosyl-glycoprotein 4-beta-N-acetylglucosaminyltransferase C [K13748; EC 2.4.1.201, 2.4.1.145]
  121851967: LOW QUALITY PROTEIN: alpha-1,3-mannosyl-glycoprotein 4-beta-N-acetylglucosaminyltransferase C-like [K13748; EC 2.4.1.201, 2.4.1.145]
  st3gal3a (103174609): CMP-N-acetylneuraminate-beta-1,4-galactoside alpha-2,3-sialyltransferase [K00781; EC 2.4.3.6]
  b4galnt3b (103181837): beta-1,4-N-acetylgalactosaminyltransferase 3 [K09656; EC 2.4.1.244]
  103186017: LOW QUALITY PROTEIN: N-acetyl-beta-glucosaminyl-glycoprotein 4-beta-N-acetylgalactosaminyltransferase 1 [K09657; EC 2.4.1.244]
  103188101: carbohydrate sulfotransferase 8 isoform X3 [K09672; EC 2.8.2.-]
  103179706: carbohydrate sulfotransferase 9 [K09673; EC 2.8.2.-]

Compounds on the reference map, across all species
(GlcNAc)2 (Man)9 (Asn)1; (GlcNAc)2 (Man)5 (Asn)1; (GlcNAc)3 (Man)5 (Asn)1; (GlcNAc)3 (Man)3 (Asn)1; (GlcNAc)4 (Man)3 (Asn)1; Core fucose; (Gal)2 (GlcNAc)4 (LFuc)1 (Man)3 (Asn)1; (GlcNAc)4 (Man)3 (Xyl)1 (Asn)1; (GlcNAc)2 (Man)9 (Asn)1; (GlcNAc)3 (LFuc)2 (Man)3; (GlcNAc)2 (LFuc)1 (Man)3 (Xyl)1 (Asn)1; (GlcNAc)2 (Man)8 (Asn)1; (Gal)2 (GlcNAc)4 (LFuc)1 (Man)3 (Neu5Ac)2 (Asn)1; (GlcNAc)3 (LFuc)1 (Man)3 (Asn)1; (GlcNAc)2 (Man)10 (Asn)1; (GlcNAc)2 (LFuc)2 (Man)3 (Asn)1; (GalNAc)2 (GlcNAc)4 (LFuc)1 (Man)3 (Asn)1; (GlcNAc)2 (Man)13 (Asn)1; (GalNAc)2 (GlcNAc)4 (LFuc)1 (Man)3 (S)2 (Asn)1; (Gal)2 (GlcNAc)4 (LFuc)3 (Man)3 (Xyl)1 (Asn)1; (GlcNAc)2 (Man)15 (Asn)1; (GlcNAc)2 (Man)15 (Asn)1; (GlcNAc)2 (Man)19 (Asn)1; (GlcNAc)2 (Man)23 (Asn)1; (GlcNAc)2 (Man)24 (P)1 (Asn)1; (GlcNAc)2 (Man)31 (P)1 (Asn)1; (Gal)2 (GlcNAc)4 (LFuc)1 (Man)3 (Xyl)1 (Asn)1; (GlcNAc)4 (LFuc)1 (Man)3 (Xyl)1 (Asn)1; (Gal)1 (GlcNAc)3 (LFuc)1 (Man)3 (Asn)1; (Gal)1 (GlcNAc)2 (LFuc)1 (Man)3 (Asn)1; (Gal)1 (GlcNAc)2 (LFuc)2 (Man)3 (Asn)1

The pathway described above: Various types of N-glycan biosynthesis - Callorhinchus milii (elephant shark)
KEGG pathway cmk00513
Class: Metabolism > Glycan biosynthesis and metabolism

Modules complete in this genome
  N-glycosylation by oligosaccharyltransferase (M00072)

Related pathways
  N-Glycan biosynthesis
